AMP biosynthesis via de novo pathway in Streptomyces chromofuscus

Class: Purine metabolism. Proteins placed by automatic annotation (unreviewed entries).

Sub-pathway: AMP from IMP
Step 1 of 2: adenylosuccinate synthase (EC 6.3.4.4). Genes: purA (IPT68_19605, A0A7M2T168)
  IMP + L-aspartate + GTP = N(6)-(1,2-dicarboxyethyl)-AMP + GDP + phosphate + 2 H(+) [RHEA:15753]
Step 2 of 2: adenylosuccinate lyase (EC 4.3.2.2). Genes: IPT68_05445 (A0A7M2T9K3)
  N(6)-(1,2-dicarboxyethyl)-AMP = fumarate + AMP [RHEA:16853]
  (2S)-2-[5-amino-1-(5-phospho-beta-D-ribosyl)imidazole-4-carboxamido]succinate = 5-amino-1-(5-phospho-beta-D-ribosyl)imidazole-4-carboxamide + fumarate [RHEA:23920]
